XMP biosynthesis via de novo pathway in Thioploca ingrica

Class: Purine metabolism. Proteins placed by automatic annotation (unreviewed entries).

Sub-pathway: XMP from IMP
Step 1 of 1: IMP dehydrogenase (EC 1.1.1.205). Genes: guaB (THII_2314, A0A090BVC4)
  IMP + NAD(+) + H2O = XMP + NADH + H(+) [RHEA:11708]
